Salicylic acid signaling

Organism: Vigna angularis
Source: Plant Reactome R-VAN-6788019

Inferred computationally, by protein orthology, from the curated rice pathway; names of forms and residue numbers follow that pathway's proteins.

Parent pathway: Hormone signaling, transport, and metabolism

Steps (the source gives no order; links and order are inferred where one step's product is used by another):

Step 1: Formation of EDS1/PAD4 complex
Reaction: Homologues of PAD4/EDS1 (OS11G0195500) + Homologues of PAD4/EDS1 (Os09g0392100) -> EDS1/PAD4 complex
Location: cytosol
Activators (+): ST
Where:
  Homologues of PAD4/EDS1 (OS11G0195500) = any of LOC108321852, LR48_Vigan04g081600
  Homologues of PAD4/EDS1 (Os09g0392100) = any of LOC108330104, LOC108329843
  EDS1/PAD4 complex = complex of Homologues of PAD4/EDS1 (OS11G0195500), Homologues of PAD4/EDS1 (Os09g0392100)
  ST = salicylate
Next: step 2

Step 2: Nuclear uptake of EDs1/PAD4 complex
Reaction: EDS1/PAD4 complex [cytosol] -> EDS1/PAD4 complex [nucleoplasm]
Next: step 3

Step 3: Transcription of ICS1(Os09g0361500)
Outputs: LR48_Vigan11g118400
Location: nucleoplasm
Activators (+): activated CaM/CBP60g/SARD1 complex | EDS1/PAD4 complex | CPK5/Ca2+/WRKY complex
Inhibited by: activated CaM/CBP60a complex
Where:
  activated CaM/CBP60g/SARD1 complex = complex of Homologues of Os02g0177800, Homologues of OS01G0134700, CaM/Ca2+
  Homologues of Os02g0177800 = any of LOC108343843, LOC108322124, LOC108343146
  Homologues of OS01G0134700 = any of LR48_Vigan232s001900, LR48_Vigan847s000800
  CaM/Ca2+ = complex of Ca2+, Ghost homologue of CaM
  activated CaM/CBP60a complex = complex of LOC108319026, CaM/Ca2+
  CPK5/Ca2+/WRKY complex = complex of CPK5/Ca2+ complex, Homologues of Os06g0649000
  CPK5/Ca2+ complex = complex of LOC108320166, Ca2+
  Homologues of Os06g0649000 = any of LOC108331075, LOC108337587, LOC108332373, LOC108320588

Step 4: Transcription of WRKY 13
Outputs: LOC108333211
Location: nucleoplasm
Next: step 5

Step 5: Transcription of WRKY42
Outputs: LOC108337192
Location: nucleoplasm
Inhibited by: LOC108333211

Step 6: Transcription of HSF1
Outputs: LOC108324427
Location: nucleoplasm
Activators (+): Phosphorylated WRKY 45

Step 7: Cu2+ Salicylic acid activate NPR3/NPR4
Reaction: Homologues of OsNH3/OsNH2/NPR3/NPR4 Like (OS01G0767900) + Cu2+ + ST -> activated NPR3/NPR4
Location: cytosol
Where:
  Homologues of OsNH3/OsNH2/NPR3/NPR4 Like (OS01G0767900) = any of LR48_Vigan07g029100, LOC108343105
  activated NPR3/NPR4 = complex of Cu2+, ST, Homologues of OsNH3/OsNH2/NPR3/NPR4 Like (OS01G0767900)

Step 8: SA binds and activates OsMPK6
Reaction: ST + LOC108347442 -> activated MPK6
Location: cytosol
Where:
  activated MPK6 = complex of ST, LOC108347442

Step 9: Homologous recombiantion DNA repair (RAD51)
Reaction: LOC108335372 + DNA breakage -> Homologous recombination/ DNA repair
Location: nucleoplasm
Activators (+): salicylate

Participating genes (23): LOC108319026, LOC108320166, LOC108320588, LOC108321852, LOC108322124, LOC108324427, LOC108329843, LOC108330104, LOC108331075, LOC108332373, LOC108333211, LOC108335372, LOC108337192, LOC108337587, LOC108343105, LOC108343146, LOC108343843, LOC108347442, LR48_Vigan04g081600, LR48_Vigan07g029100, LR48_Vigan11g118400, LR48_Vigan232s001900, LR48_Vigan847s000800